Organism: Marinococcus halophilus. Proteins placed by automatic annotation (unreviewed entries).

Sub-pathway: (S)-dihydroorotate from bicarbonate
Step 1 of 3: carbamoyl-phosphate synthase (glutamine-hydrolyzing) (EC 6.3.5.5); glutaminase (EC 3.5.1.2). Genes: carA (MHA01_02380, A0A510Y2B2), carA (MHA01_09010, A0A510Y3S4)
  hydrogencarbonate + L-glutamine + 2 ATP + H2O = carbamoyl phosphate + L-glutamate + 2 ADP + phosphate + 2 H(+) [RHEA:18633]
  L-glutamine + H2O = L-glutamate + NH4(+) [RHEA:15889]
Step 1 of 3: carbamoyl-phosphate synthase (glutamine-hydrolyzing) (EC 6.3.5.5); carbamoyl-phosphate synthase (ammonia) (EC 6.3.4.16). Genes: pyrAB (MHA01_02390, A0A510Y228), carB (MHA01_09000, A0A510Y3W0)
  hydrogencarbonate + L-glutamine + 2 ATP + H2O = carbamoyl phosphate + L-glutamate + 2 ADP + phosphate + 2 H(+) [RHEA:18633]
  hydrogencarbonate + NH4(+) + 2 ATP = carbamoyl phosphate + 2 ADP + phosphate + 2 H(+) [RHEA:18029]
Step 2 of 3: aspartate carbamoyltransferase (EC 2.1.3.2). Genes: pyrB (MHA01_02360, A0A510Y3B9)
  carbamoyl phosphate + L-aspartate = N-carbamoyl-L-aspartate + phosphate + H(+) [RHEA:20013]
Step 3 of 3: dihydroorotase (EC 3.5.2.3). Genes: pyrC (MHA01_02370, A0A510Y1Y8)
  (S)-dihydroorotate + H2O = N-carbamoyl-L-aspartate + H(+) [RHEA:24296]

Sub-pathway: orotate from (S)-dihydroorotate (NAD(+) route)
Step 1 of 1: dihydroorotate dehydrogenase (NAD(+)) (EC 1.3.1.14). Genes: pyrD (MHA01_02410, A0A510Y1Z9)
  (S)-dihydroorotate + NAD(+) = orotate + NADH + H(+) [RHEA:13513]
  (S)-dihydroorotate + A = orotate + AH2 [RHEA:18073]

Sub-pathway: UMP from orotate
Step 1 of 2: orotate phosphoribosyltransferase (EC 2.4.2.10). Genes: pyrE (MHA01_02430, A0A510Y1Z5)
  orotidine 5'-phosphate + diphosphate = orotate + 5-phospho-alpha-D-ribose 1-diphosphate [RHEA:10380]
Step 2 of 2: orotidine-5'-phosphate decarboxylase (EC 4.1.1.23). Genes: pyrF (MHA01_02420, A0A510Y452)
  orotidine 5'-phosphate + H(+) = UMP + CO2 [RHEA:11596]

Not placed at a step:
Other members. Genes: pyrK (MHA01_02400, A0A510Y1Y3)

Pathway: UMP biosynthesis via de novo pathway (pyrimidine metabolism) in Marinococcus halophilus.
